Tricarboxylic acid cycle in Marinobacter panjinensis

Class: Carbohydrate metabolism. Proteins placed by automatic annotation (unreviewed entries).

Sub-pathway: oxaloacetate from (S)-malate (quinone route)
Step 1 of 1: malate dehydrogenase (quinone) (EC 1.1.5.4). Genes: mqo (FDP08_01955, A0A4U6R3R2), mqo (FDP08_09795, A0A4U6R4G5)
  (S)-malate + a quinone = a quinol + oxaloacetate [RHEA:46012]

Sub-pathway: isocitrate from oxaloacetate
Step 1 of 2: citrate synthase (unknown stereospecificity) (EC 2.3.3.16); citrate (Si)-synthase (EC 2.3.3.1). Genes: gltA (FDP08_01440, A0A4V6CXC3)
  oxaloacetate + acetyl-CoA + H2O = citrate + CoA + H(+) [RHEA:16845]
Step 1 of 2: citrate synthase (unknown stereospecificity) (EC 2.3.3.16); citrate (Si)-synthase (EC 2.3.3.1); 2-methylcitrate synthase (EC 2.3.3.5). Genes: prpC (FDP08_03565, A0A4U6R182)
  oxaloacetate + acetyl-CoA + H2O = citrate + CoA + H(+) [RHEA:16845]
  propanoyl-CoA + oxaloacetate + H2O = (2S,3S)-2-methylcitrate + CoA + H(+) [RHEA:23780]
Step 2 of 2: aconitate hydratase (EC 4.2.1.3). Genes: acnA (FDP08_11415, A0A4U6R535)
  citrate = D-threo-isocitrate [RHEA:10336]
Step 2 of 2: aconitate hydratase (EC 4.2.1.3); 2-methylisocitrate dehydratase (EC 4.2.1.99). Genes: FDP08_04730 (A0A4U6R1X3)
  citrate = D-threo-isocitrate [RHEA:10336]
  (2S,3R)-3-hydroxybutane-1,2,3-tricarboxylate = 2-methyl-cis-aconitate + H2O [RHEA:17941]

Sub-pathway: succinate from succinyl-CoA (ligase route)
Step 1 of 1: succinate--CoA ligase (ADP-forming) (EC 6.2.1.5); succinate--CoA ligase (GDP-forming) (EC 6.2.1.4). Genes: sucD (FDP08_01485, A0A4U6QZN5), sucC (FDP08_01480, A0A4U6R0D7)
  succinate + ATP + CoA = succinyl-CoA + ADP + phosphate [RHEA:17661]
  GTP + succinate + CoA = succinyl-CoA + GDP + phosphate [RHEA:22120]

Sub-pathway: fumarate from succinate (eukaryal route)
Step 1 of 1: succinate dehydrogenase (EC 1.3.5.1). Genes: FDP08_01455 (A0A4U6R240)
  a quinone + succinate = fumarate + a quinol [RHEA:40523]

Not placed at a step:
Other members. Genes: sdhD (FDP08_01450, A0A4U6QZS4)
